# SapurV1A.0847s0050 targets

Organism: Salix purpurea
Source: PlantRegMap
Method: promoter scan with the factor's binding motif, no further support

Genes with the motif in their promoter (557):
SapurV1A.0001s0280, SapurV1A.0001s0750, SapurV1A.0001s2180, SapurV1A.0002s1070, SapurV1A.0002s1230, SapurV1A.0002s1240, SapurV1A.0003s0310, SapurV1A.0004s1110, SapurV1A.0004s1290, SapurV1A.0005s0060, SapurV1A.0006s0710, SapurV1A.0006s1490, SapurV1A.0008s0620, SapurV1A.0010s1070, SapurV1A.0011s0450, SapurV1A.0011s0480, SapurV1A.0013s0050, SapurV1A.0013s0470, SapurV1A.0013s0480, SapurV1A.0013s1090, SapurV1A.0014s0220, SapurV1A.0014s1020, SapurV1A.0014s1080, SapurV1A.0015s0300, SapurV1A.0015s0380,
SapurV1A.0017s0600, SapurV1A.0018s0600, SapurV1A.0018s0660, SapurV1A.0019s0720, SapurV1A.0019s0900, SapurV1A.0021s0210, SapurV1A.0021s0220, SapurV1A.0022s0470, SapurV1A.0023s0310, SapurV1A.0023s0410, SapurV1A.0023s0510, SapurV1A.0024s0020, SapurV1A.0025s0150, SapurV1A.0025s0670, SapurV1A.0026s0150, SapurV1A.0028s0090, SapurV1A.0028s0430, SapurV1A.0032s0690, SapurV1A.0033s0560, SapurV1A.0034s0180, SapurV1A.0034s0290, SapurV1A.0035s0590, SapurV1A.0036s0150, SapurV1A.0036s0360, SapurV1A.0036s1040,
SapurV1A.0037s0130, SapurV1A.0038s0280, SapurV1A.0038s0560, SapurV1A.0038s0870, SapurV1A.0039s0110, SapurV1A.0039s0120, SapurV1A.0039s0620, SapurV1A.0040s0050, SapurV1A.0041s0670, SapurV1A.0041s0860, SapurV1A.0042s0070, SapurV1A.0042s0080, SapurV1A.0042s0300, SapurV1A.0042s0600, SapurV1A.0043s0430, SapurV1A.0043s0760, SapurV1A.0045s0650, SapurV1A.0048s0540, SapurV1A.0050s0210, SapurV1A.0050s0530, SapurV1A.0051s0070, SapurV1A.0051s0430, SapurV1A.0052s0800, SapurV1A.0053s0570, SapurV1A.0053s0830,
SapurV1A.0054s0090, SapurV1A.0054s0540, SapurV1A.0056s0180, SapurV1A.0057s0300, SapurV1A.0059s0530, SapurV1A.0059s0630, SapurV1A.0060s0340, SapurV1A.0060s0680, SapurV1A.0060s0690, SapurV1A.0063s0270, SapurV1A.0063s0280, SapurV1A.0064s0130, SapurV1A.0065s0450, SapurV1A.0070s0240, SapurV1A.0070s0260, SapurV1A.0070s0270, SapurV1A.0070s0680, SapurV1A.0071s0180, SapurV1A.0071s0300, SapurV1A.0073s0190, SapurV1A.0073s0340, SapurV1A.0073s0350, SapurV1A.0074s0060, SapurV1A.0074s0130, SapurV1A.0075s0070,
SapurV1A.0075s0080, SapurV1A.0076s0240, SapurV1A.0077s0060, SapurV1A.0078s0340, SapurV1A.0078s0470, SapurV1A.0079s0170, SapurV1A.0079s0410, SapurV1A.0084s0550, SapurV1A.0089s0540, SapurV1A.0090s0340, SapurV1A.0090s0560, SapurV1A.0091s0200, SapurV1A.0093s0260, SapurV1A.0095s0320, SapurV1A.0098s0270, SapurV1A.0098s0280, SapurV1A.0099s0130, SapurV1A.0100s0140, SapurV1A.0100s0150, SapurV1A.0100s0300, SapurV1A.0101s0070, SapurV1A.0102s0210, SapurV1A.0106s0130, SapurV1A.0106s0310, SapurV1A.0106s0340,
SapurV1A.0107s0150, SapurV1A.0114s0320, SapurV1A.0116s0200, SapurV1A.0117s0270, SapurV1A.0119s0130, SapurV1A.0126s0260, SapurV1A.0132s0150, SapurV1A.0133s0250, SapurV1A.0134s0330, SapurV1A.0135s0450, SapurV1A.0139s0050, SapurV1A.0139s0230, SapurV1A.0143s0270, SapurV1A.0147s0180, SapurV1A.0149s0220, SapurV1A.0149s0240, SapurV1A.0149s0460, SapurV1A.0151s0250, SapurV1A.0152s0370, SapurV1A.0153s0300, SapurV1A.0153s0340, SapurV1A.0153s0530, SapurV1A.0153s0580, SapurV1A.0153s0630, SapurV1A.0154s0020,
SapurV1A.0158s0180, SapurV1A.0162s0040, SapurV1A.0163s0010, SapurV1A.0163s0280, SapurV1A.0164s0350, SapurV1A.0165s0160, SapurV1A.0172s0080, SapurV1A.0172s0200, SapurV1A.0172s0340, SapurV1A.0176s0160, SapurV1A.0180s0230, SapurV1A.0180s0500, SapurV1A.0181s0110, SapurV1A.0183s0010, SapurV1A.0184s0170, SapurV1A.0184s0190, SapurV1A.0185s0180, SapurV1A.0185s0190, SapurV1A.0188s0040, SapurV1A.0190s0230, SapurV1A.0193s0010, SapurV1A.0195s0120, SapurV1A.0196s0230, SapurV1A.0197s0320, SapurV1A.0198s0030,
SapurV1A.0198s0090, SapurV1A.0198s0460, SapurV1A.0200s0240, SapurV1A.0201s0260, SapurV1A.0203s0160, SapurV1A.0203s0170, SapurV1A.0205s0270, SapurV1A.0205s0280, SapurV1A.0210s0060, SapurV1A.0211s0060, SapurV1A.0211s0110, SapurV1A.0212s0060, SapurV1A.0213s0300, SapurV1A.0215s0060, SapurV1A.0215s0130, SapurV1A.0219s0430, SapurV1A.0219s0470, SapurV1A.0220s0370, SapurV1A.0222s0280, SapurV1A.0224s0010, SapurV1A.0226s0120, SapurV1A.0228s0060, SapurV1A.0229s0250, SapurV1A.0230s0270, SapurV1A.0235s0050,
SapurV1A.0235s0280, SapurV1A.0237s0450, SapurV1A.0243s0180, SapurV1A.0244s0190, SapurV1A.0252s0160, SapurV1A.0253s0280, SapurV1A.0255s0030, SapurV1A.0258s0090, SapurV1A.0258s0310, SapurV1A.0260s0120, SapurV1A.0261s0290, SapurV1A.0264s0250, SapurV1A.0266s0060, SapurV1A.0266s0110, SapurV1A.0266s0210, SapurV1A.0266s0330, SapurV1A.0266s0450, SapurV1A.0266s0530, SapurV1A.0266s0560, SapurV1A.0268s0080, SapurV1A.0270s0090, SapurV1A.0271s0310, SapurV1A.0272s0140, SapurV1A.0273s0160, SapurV1A.0274s0010,
SapurV1A.0275s0030, SapurV1A.0275s0090, SapurV1A.0275s0100, SapurV1A.0277s0040, SapurV1A.0277s0110, SapurV1A.0278s0160, SapurV1A.0279s0120, SapurV1A.0283s0350, SapurV1A.0286s0050, SapurV1A.0289s0050, SapurV1A.0292s0110, SapurV1A.0292s0250, SapurV1A.0292s0260, SapurV1A.0293s0050, SapurV1A.0296s0090, SapurV1A.0296s0100, SapurV1A.0299s0330, SapurV1A.0302s0310, SapurV1A.0305s0070, SapurV1A.0306s0240, SapurV1A.0313s0110, SapurV1A.0317s0040, SapurV1A.0317s0060, SapurV1A.0317s0330, SapurV1A.0319s0190,
SapurV1A.0320s0140, SapurV1A.0321s0120, SapurV1A.0323s0190, SapurV1A.0326s0340, SapurV1A.0331s0120, SapurV1A.0332s0270, SapurV1A.0332s0280, SapurV1A.0332s0290, SapurV1A.0339s0200, SapurV1A.0340s0260, SapurV1A.0344s0360, SapurV1A.0347s0030, SapurV1A.0351s0060, SapurV1A.0351s0110, SapurV1A.0354s0140, SapurV1A.0354s0340, SapurV1A.0361s0250, SapurV1A.0364s0250, SapurV1A.0366s0110, SapurV1A.0373s0040, SapurV1A.0378s0070, SapurV1A.0378s0140, SapurV1A.0379s0240, SapurV1A.0381s0080, SapurV1A.0391s0070,
SapurV1A.0393s0080, SapurV1A.0395s0010, SapurV1A.0398s0120, SapurV1A.0406s0030, SapurV1A.0417s0010, SapurV1A.0418s0300, SapurV1A.0423s0260, SapurV1A.0424s0130, SapurV1A.0433s0130, SapurV1A.0435s0010, SapurV1A.0439s0040, SapurV1A.0441s0070, SapurV1A.0443s0070, SapurV1A.0445s0240, SapurV1A.0449s0100, SapurV1A.0449s0250, SapurV1A.0452s0010, SapurV1A.0452s0210, SapurV1A.0452s0220, SapurV1A.0453s0020, SapurV1A.0453s0060, SapurV1A.0456s0050, SapurV1A.0458s0340, SapurV1A.0464s0110, SapurV1A.0465s0190,
SapurV1A.0466s0150, SapurV1A.0472s0020, SapurV1A.0473s0190, SapurV1A.0483s0130, SapurV1A.0494s0040, SapurV1A.0494s0120, SapurV1A.0499s0140, SapurV1A.0500s0050, SapurV1A.0504s0040, SapurV1A.0504s0260, SapurV1A.0510s0020, SapurV1A.0514s0140, SapurV1A.0514s0290, SapurV1A.0516s0050, SapurV1A.0516s0060, SapurV1A.0518s0290, SapurV1A.0521s0100, SapurV1A.0531s0180, SapurV1A.0532s0130, SapurV1A.0537s0170, SapurV1A.0543s0010, SapurV1A.0547s0070, SapurV1A.0551s0050, SapurV1A.0559s0370, SapurV1A.0569s0160,
SapurV1A.0575s0020, SapurV1A.0575s0110, SapurV1A.0577s0090, SapurV1A.0580s0060, SapurV1A.0580s0180, SapurV1A.0580s0210, SapurV1A.0580s0230, SapurV1A.0583s0040, SapurV1A.0592s0070, SapurV1A.0605s0020, SapurV1A.0607s0280, SapurV1A.0611s0180, SapurV1A.0626s0230, SapurV1A.0637s0050, SapurV1A.0637s0230, SapurV1A.0645s0100, SapurV1A.0645s0150, SapurV1A.0652s0040, SapurV1A.0672s0210, SapurV1A.0673s0050, SapurV1A.0675s0140, SapurV1A.0679s0020, SapurV1A.0685s0030, SapurV1A.0690s0050, SapurV1A.0690s0210,
SapurV1A.0693s0130, SapurV1A.0693s0140, SapurV1A.0697s0050, SapurV1A.0703s0220, SapurV1A.0705s0140, SapurV1A.0707s0100, SapurV1A.0708s0220, SapurV1A.0715s0020, SapurV1A.0716s0150, SapurV1A.0717s0130, SapurV1A.0721s0040, SapurV1A.0722s0120, SapurV1A.0734s0030, SapurV1A.0775s0030, SapurV1A.0776s0150, SapurV1A.0782s0090, SapurV1A.0788s0100, SapurV1A.0792s0010, SapurV1A.0792s0110, SapurV1A.0793s0020, SapurV1A.0800s0090, SapurV1A.0801s0090, SapurV1A.0802s0240, SapurV1A.0805s0030, SapurV1A.0817s0100,
SapurV1A.0818s0100, SapurV1A.0825s0060, SapurV1A.0825s0210, SapurV1A.0832s0120, SapurV1A.0842s0050, SapurV1A.0853s0010, SapurV1A.0854s0040, SapurV1A.0854s0050, SapurV1A.0857s0010, SapurV1A.0857s0230, SapurV1A.0861s0130, SapurV1A.0869s0090, SapurV1A.0869s0210, SapurV1A.0878s0100, SapurV1A.0880s0040, SapurV1A.0887s0040, SapurV1A.0898s0030, SapurV1A.0909s0060, SapurV1A.0923s0010, SapurV1A.0925s0060, SapurV1A.0939s0050, SapurV1A.0947s0090, SapurV1A.0951s0040, SapurV1A.0951s0060, SapurV1A.0956s0020,
SapurV1A.0968s0120, SapurV1A.0974s0100, SapurV1A.0977s0010, SapurV1A.0982s0020, SapurV1A.0985s0110, SapurV1A.0989s0060, SapurV1A.0989s0110, SapurV1A.1018s0040, SapurV1A.1029s0100, SapurV1A.1034s0060, SapurV1A.1034s0070, SapurV1A.1040s0020, SapurV1A.1048s0090, SapurV1A.1050s0040, SapurV1A.1050s0060, SapurV1A.1055s0150, SapurV1A.1056s0010, SapurV1A.1066s0030, SapurV1A.1079s0030, SapurV1A.1080s0070, SapurV1A.1094s0040, SapurV1A.1096s0130, SapurV1A.1098s0160, SapurV1A.1112s0020, SapurV1A.1112s0030,
SapurV1A.1117s0030, SapurV1A.1119s0010, SapurV1A.1119s0020, SapurV1A.1123s0060, SapurV1A.1124s0160, SapurV1A.1129s0010, SapurV1A.1132s0010, SapurV1A.1143s0080, SapurV1A.1145s0020, SapurV1A.1149s0050, SapurV1A.1152s0130, SapurV1A.1157s0060, SapurV1A.1161s0020, SapurV1A.1162s0040, SapurV1A.1183s0040, SapurV1A.1186s0060, SapurV1A.1200s0090, SapurV1A.1204s0010, SapurV1A.1217s0010, SapurV1A.1221s0010, SapurV1A.1221s0020, SapurV1A.1248s0010, SapurV1A.1249s0110, SapurV1A.1253s0020, SapurV1A.1253s0070,
SapurV1A.1266s0100, SapurV1A.1286s0030, SapurV1A.1301s0030, SapurV1A.1309s0060, SapurV1A.1313s0090, SapurV1A.1323s0050, SapurV1A.1341s0040, SapurV1A.1351s0040, SapurV1A.1356s0090, SapurV1A.1391s0070, SapurV1A.1401s0010, SapurV1A.1409s0020, SapurV1A.1431s0020, SapurV1A.1438s0040, SapurV1A.1439s0040, SapurV1A.1450s0090, SapurV1A.1460s0090, SapurV1A.1469s0040, SapurV1A.1482s0030, SapurV1A.1482s0050, SapurV1A.1494s0010, SapurV1A.1520s0020, SapurV1A.1520s0030, SapurV1A.1520s0040, SapurV1A.1522s0020,
SapurV1A.1522s0030, SapurV1A.1544s0050, SapurV1A.1549s0020, SapurV1A.1573s0050, SapurV1A.1573s0080, SapurV1A.1589s0020, SapurV1A.1603s0060, SapurV1A.1606s0060, SapurV1A.1635s0020, SapurV1A.1658s0020, SapurV1A.1720s0040, SapurV1A.1723s0030, SapurV1A.1773s0030, SapurV1A.1773s0040, SapurV1A.1800s0020, SapurV1A.1815s0030, SapurV1A.1820s0050, SapurV1A.1836s0050, SapurV1A.1839s0030, SapurV1A.1851s0040, SapurV1A.1853s0050, SapurV1A.1853s0060, SapurV1A.1999s0030, SapurV1A.2003s0050, SapurV1A.2022s0030,
SapurV1A.2034s0020, SapurV1A.2084s0030, SapurV1A.2102s0010, SapurV1A.2136s0020, SapurV1A.2136s0040, SapurV1A.2183s0040, SapurV1A.2183s0050, SapurV1A.2193s0030, SapurV1A.2193s0040, SapurV1A.2240s0040, SapurV1A.2261s0020, SapurV1A.2268s0010, SapurV1A.2292s0010, SapurV1A.2312s0030, SapurV1A.2320s0030, SapurV1A.2365s0010, SapurV1A.2367s0010, SapurV1A.2393s0010, SapurV1A.2426s0030, SapurV1A.2470s0010, SapurV1A.2634s0010, SapurV1A.2767s0010, SapurV1A.2773s0010, SapurV1A.2801s0020, SapurV1A.2993s0030,
SapurV1A.3174s0010, SapurV1A.3189s0010, SapurV1A.3215s0030, SapurV1A.3249s0020, SapurV1A.3392s0020, SapurV1A.3432s0020, SapurV1A.3459s0010, SapurV1A.3508s0010, SapurV1A.3617s0010, SapurV1A.3760s0010, SapurV1A.3809s0010, SapurV1A.3952s0010, SapurV1A.4177s0010, SapurV1A.4260s0020, SapurV1A.4265s0010, SapurV1A.4344s0010, SapurV1A.4372s0010, SapurV1A.4441s0010, SapurV1A.4479s0010, SapurV1A.4711s0010, SapurV1A.4741s0020, SapurV1A.4981s0010, SapurV1A.5267s0010, SapurV1A.5564s0010, SapurV1A.5672s0010,
SapurV1A.5725s0010, SapurV1A.5977s0010, SapurV1A.5978s0010, SapurV1A.6308s0010, SapurV1A.6400s0010, SapurV1A.7864s0010, SapurV1A.9084s0010
